# Alanine, aspartate and glutamate metabolism - Leisingera methylohalidivorans
KEGG pathway lmd00250
Organism: Leisingera methylohalidivorans (Prokaryotes > Bacteria > Alphaproteobacteria > Leisingera)
Projected from a reference pathway through KEGG orthologs, so not all of it need apply to this organism.
Only part of this genome's gene assignments is listed here.
Class: Metabolism > Amino acid metabolism

GABA (gamma-Aminobutyrate) shunt (module M00027, partly present)
(1) L-Glutamate => 4-Aminobutanoate. Reaction R00261.
(2) 4-Aminobutanoate <=> Succinate semialdehyde. 4-Aminobutanoate + Pyruvate <=> Succinate semialdehyde + L-Alanine (R10178, EC 2.6.1.96). Catalysed by 4-aminobutyrate---pyruvate transaminase: METH_12640.
(3) Succinate semialdehyde => Succinate. Succinate semialdehyde + NAD+ + H2O <=> Succinate + NADH + H+ (R00713, EC 1.2.1.16). Catalysed by succinate-semialdehyde dehydrogenase / glutarate-semialdehyde dehydrogenase: gabD (METH_15325). Alternatively: Succinate semialdehyde + NADP+ + H2O <=> Succinate + NADPH + H+ (R00714, EC 1.2.1.16, 1.2.1.79). Catalysed by succinate-semialdehyde dehydrogenase / glutarate-semialdehyde dehydrogenase: gabD.

Further reactions
- L-Glutamate <=> Ammonia + 2-Oxoglutarate. L-Glutamate + NAD+ + H2O <=> 2-Oxoglutarate + Ammonia + NADH + H+ (R00243, EC 1.4.1.3). Catalysed by glutamate dehydrogenase (NAD(P)+): METH_13135.
- L-Glutamate <=> Ammonia + 2-Oxoglutarate. L-Glutamate + NADP+ + H2O <=> 2-Oxoglutarate + Ammonia + NADPH + H+ (R00248, EC 1.4.1.13, 1.4.1.3). Catalysed by glutamate dehydrogenase (NAD(P)+): METH_13135; glutamate synthase (NADPH) large chain: METH_20370; glutamate synthase (NADPH) small chain: METH_20360.
- L-Glutamine + 2-Oxoglutarate => L-Glutamate. 2 L-Glutamate + NADP+ <=> L-Glutamine + 2-Oxoglutarate + NADPH + H+ (R00114, EC 1.4.1.13). Catalysed by glutamate synthase (NADPH) large chain: METH_20370; glutamate synthase (NADPH) small chain: METH_20360.
- L-Glutamate => L-Glutamine. ATP + L-Glutamate + Ammonia <=> ADP + Orthophosphate + L-Glutamine (R00253, EC 6.3.1.2). Catalysed by glutamine synthetase: METH_03570, METH_03670, METH_06515, METH_06525, glnA (METH_08080), METH_14055, METH_16555, METH_18430.
- L-Glutamine => Ammonia + L-Glutamate. L-Glutamine + H2O <=> L-Glutamate + Ammonia (R00256, EC 3.5.1.2, 6.3.5.5). Catalysed by carbamoyl-phosphate synthase large subunit: METH_05090; carbamoyl-phosphate synthase small subunit: METH_13485; phosphoribosylformylglycinamidine synthase subunit PurQ / glutaminase: METH_10500.
- L-Glutamine => Carbamoyl phosphate. 2 ATP + L-Glutamine + HCO3- + H2O <=> 2 ADP + Orthophosphate + L-Glutamate + Carbamoyl phosphate (R00575, EC 6.3.5.5). Catalysed by carbamoyl-phosphate synthase large subunit: METH_05090; carbamoyl-phosphate synthase small subunit: METH_13485.
- L-Glutamine => D-Glucosamine 6-phosphate. L-Glutamine + D-Fructose 6-phosphate <=> L-Glutamate + D-Glucosamine 6-phosphate (R00768, EC 2.6.1.16). Catalysed by glutamine---fructose-6-phosphate transaminase (isomerizing): METH_12235.
- L-Glutamine => 5-Phosphoribosylamine. 5-Phosphoribosylamine + Diphosphate + L-Glutamate <=> L-Glutamine + 5-Phospho-alpha-D-ribose 1-diphosphate + H2O (R01072, EC 2.4.2.14). Catalysed by amidophosphoribosyltransferase: METH_11870.
- (S)-1-Pyrroline-5-carboxylate <=> L-Glutamate. (S)-1-Pyrroline-5-carboxylate + NAD+ + 2 H2O <=> L-Glutamate + NADH + H+ (R00707, EC 1.2.1.88). Catalysed by RHH-type transcriptional regulator, proline utilization regulon repressor / proline dehydrogenase / delta 1-pyrroline-5-carboxylate dehydrogenase: METH_06650.
- (S)-1-Pyrroline-5-carboxylate <=> L-Glutamate. (S)-1-Pyrroline-5-carboxylate + NADP+ + 2 H2O <=> L-Glutamate + NADPH + H+ (R00708, EC 1.2.1.88). Catalysed by RHH-type transcriptional regulator, proline utilization regulon repressor / proline dehydrogenase / delta 1-pyrroline-5-carboxylate dehydrogenase: METH_06650.
- Pyruvate => L-Alanine. L-Alanine + NAD+ + H2O <=> Pyruvate + Ammonia + NADH + H+ (R00396, EC 1.4.1.1). Catalysed by alanine dehydrogenase: METH_02485.
- L-Alanine => Pyruvate. L-Alanine + Glyoxylate <=> Pyruvate + Glycine (R00369, EC 2.6.1.44). Catalysed by alanine-glyoxylate transaminase / serine-glyoxylate transaminase / serine-pyruvate transaminase: METH_23280.
- L-Aspartate <=> Oxaloacetate. L-Aspartate + 2-Oxoglutarate <=> Oxaloacetate + L-Glutamate (R00355, EC 2.6.1.1). Catalysed by aspartate aminotransferase: METH_06345, METH_22525; aspartate aminotransferase: METH_15165.
- L-Aspartate => Oxaloacetate. L-Aspartate + H2O + Oxygen <=> Oxaloacetate + Ammonia + Hydrogen peroxide (R00357, EC 1.4.3.16). Catalysed by L-aspartate oxidase: METH_01955.
- L-Asparagine => L-Aspartate. L-Asparagine + H2O <=> L-Aspartate + Ammonia (R00485, EC 3.5.1.1). Catalysed by L-asparaginase: METH_04150.
- L-Aspartate <=> D-Aspartate (R00491, EC 5.1.1.13). Catalysed by aspartate racemase: METH_00545, METH_12440, METH_22260.
- L-Aspartate => N6-(1,2-Dicarboxyethyl)-AMP. GTP + IMP + L-Aspartate <=> GDP + Orthophosphate + N6-(1,2-Dicarboxyethyl)-AMP (R01135, EC 6.3.4.4). Catalysed by adenylosuccinate synthase: METH_05525.
- N6-(1,2-Dicarboxyethyl)-AMP => Fumarate. N6-(1,2-Dicarboxyethyl)-AMP <=> Fumarate + AMP (R01083, EC 4.3.2.2). Catalysed by adenylosuccinate lyase: METH_08035.
- L-Aspartate => N-Carbamoyl-L-aspartate. Carbamoyl phosphate + L-Aspartate <=> Orthophosphate + N-Carbamoyl-L-aspartate (R01397, EC 2.1.3.2). Catalysed by aspartate carbamoyltransferase catalytic subunit: pyrB (METH_02980).
- L-Aspartate => N-(L-Arginino)succinate. ATP + L-Citrulline + L-Aspartate <=> AMP + Diphosphate + N-(L-Arginino)succinate (R01954, EC 6.3.4.5). Catalysed by argininosuccinate synthase: METH_20025.
- N-(L-Arginino)succinate => Fumarate. N-(L-Arginino)succinate <=> Fumarate + L-Arginine (R01086, EC 4.3.2.1). Catalysed by argininosuccinate lyase: METH_03210.
